Organism: Brassica rapa
Source: PlantRegMap

Genes with the motif in their promoter (642):
LOC103848357 LOC103865586 LOC103868153 LOC103861396 LOC103861250 LOC103837220 LOC103866844 LOC103863747 LOC103860646 LOC103846354 LOC103838230 LOC103861260 LOC103871244 LOC103874552 LOC103836735 LOC103867423 LOC103860086 LOC103863223 LOC103836028 LOC103833127 LOC103847331 LOC103856918 LOC103829467 LOC103832336 LOC103862026
LOC103836905 LOC103835344 LOC103861098 LOC103860290 LOC103850443 LOC103851054 LOC103871696 LOC103865150 LOC103849494 LOC103836222 LOC103838421 LOC103840100 LOC103858719 LOC103855488 LOC103863197 LOC103845509 LOC103853100 LOC103869420 LOC103867757 LOC103873099 LOC103855772 LOC103867629 LOC103854753 LOC103859501 LOC103829118
LOC103848972 LOC103839110 LOC103829103 LOC103853169 TRNAT-AGU LOC103868271 LOC103859712 LOC103869521 LOC103866613 LOC103865099 LOC103838349 LOC103847400 LOC103861196 LOC103852786 LOC103828069 LOC103832685 LOC103868065 LOC103871918 LOC103853284 LOC103845270 LOC103845285 LOC103873953 LOC103842711 LOC103866307 LOC103866079
LOC103859199 LOC103837269 LOC103870668 LOC103830571 LOC103829543 LOC103873316 LOC103846698 LOC103862917 LOC103830901 LOC103828982 LOC103851358 LOC103871666 LOC103830378 LOC103871471 LOC103874481 TRNAY-GUA LOC103852906 LOC103864827 LOC103843336 LOC103864416 LOC103860600 LOC103842295 LOC103873789 LOC103840793 LOC103874376
LOC103834508 LOC103864814 LOC103832891 LOC103870133 LOC103852680 LOC103848950 LOC103852915 LOC103831279 LOC103850465 LOC103861503 LOC103837682 LOC103833731 LOC103837918 LOC103827723 LOC103846149 LOC103836520 LOC103829058 LOC103843337 LOC103831114 LOC103875243 LOC103840361 LOC103835346 LOC103871450 LOC103857386 LOC103874681
LOC103872293 LOC103844250 LOC103854539 LOC103859796 LOC103869353 LOC103853328 LOC103867434 LOC103858935 LOC103867881 LOC103840635 LOC103857040 LOC103858898 LOC103841450 LOC103870781 LOC103870882 LOC103874162 LOC103853464 LOC103869535 LOC103851020 LOC103859941 LOC103870247 LOC103866418 LOC103840732 LOC103859031 LOC103854679
LOC103856389 LOC103871906 LOC103841904 LOC103837079 LOC103856568 LOC103835631 LOC103871467 LOC103863685 LOC103873290 LOC103831412 LOC103838968 LOC103867649 LOC103862831 LOC103849027 TRNAR-CCG LOC103848187 LOC103858915 LOC103862034 LOC103855855 LOC103828998 LOC103860301 LOC103857678 LOC103834900 LOC103842045 LOC103831325
LOC103831349 LOC103872188 LOC103836750 LOC103831851 LOC103851558 LOC103870163 LOC103827578 LOC103868640 LOC103833165 LOC103857591 LOC103855920 LOC103860789 LOC103854294 LOC103852921 LOC103861976 LOC103856080 LOC103850333 LOC103869522 LOC103836085 LOC103828316 LOC103854169 LOC103857148 LOC103859265 LOC103864734 LOC103866939
LOC103834220 LOC103863578 LOC103840618 LOC103839357 LOC103846974 LOC103830012 LOC103828052 LOC103845887 TRNAR-ACG LOC103839202 LOC103841723 LOC103854985 LOC103852354 LOC103847991 LOC103847245 LOC103864439 TRNAR-UCG LOC103847015 LOC103873081 LOC103830537 LOC103872409 LOC103869820 LOC103840381 LOC103829326 LOC103841992
LOC103872298 LOC103841176 LOC103837570 LOC103870792 LOC103848849 LOC103845948 LOC103854647 LOC103830427 LOC103859594 LOC103845155 LOC103843339 LOC103873508 LOC103865542 LOC103845480 LOC103844491 LOC103842316 LOC103860559 LOC103832875 LOC103840109 LOC103829964 LOC103862205 LOC103858226 LOC103841940 LOC103852649 LOC103830089
LOC103855351 LOC103870197 LOC103861251 LOC103829049 LOC103858856 LOC103873172 LOC103845823 LOC103849990 LOC103851506 LOC103842074 LOC103860125 LOC103832792 LOC103874995 LOC103874738 LOC103861865 LOC103841020 LOC103863302 LOC103854262 LOC103835022 LOC103837962 LOC103848108 LOC103852193 LOC103829694 LOC103843178 LOC103846328
LOC103837449 LOC103870793 LOC103847533 TRNAK-UUU LOC103865367 LOC103842693 LOC103846327 LOC103845561 LOC103850968 LOC103827824 LOC103870616 LOC103838267 LOC103853697 LOC103847120 LOC103865802 LOC103854994 LOC103857394 LOC103873682 LOC103829895 LOC103860645 LOC103836004 LOC103841545 LOC103855707 LOC103834777 LOC103853054
LOC103870155 LOC103859264 LOC103831761 LOC103860060 LOC103838807 LOC103867103 LOC103866328 LOC103871808 LOC103863203 LOC103872415 LOC103867928 LOC103847739 LOC103870673 LOC103833524 LOC103843302 LOC103836002 LOC103866084 LOC103828458 LOC103859300 LOC103844356 LOC103861477 LOC103870141 LOC103865055 LOC103871448 LOC103851009
LOC103873452 LOC103831416 LOC103866719 LOC103832000 LOC103851137 LOC103855893 LOC103871618 LOC103850842 LOC103834664 LOC103836479 LOC103868898 LOC103861689 LOC103840503 LOC103839656 LOC103871129 LOC103842523 LOC103835410 LOC103864196 LOC103845689 LOC103854462 LOC103845538 LOC103852651 LOC103832358 LOC103866368 LOC103856027
LOC103834857 LOC103867772 LOC103836010 LOC103829454 LOC103841699 LOC103829909 LOC103848008 LOC103858747 LOC103831944 LOC103873410 LOC103856330 LOC103843114 LOC103855770 LOC103875080 LOC103834667 LOC103864611 LOC103843355 LOC103852899 LOC103873300 LOC103849985 LOC103862160 LOC103832022 LOC103834078 LOC103871483 LOC103829073
LOC103874374 LOC103853843 LOC103854030 LOC103872817 LOC103862850 LOC103870059 LOC103872663 LOC103874454 LOC103855371 LOC103869112 LOC103855174 LOC103869964 LOC103865201 LOC103848703 LOC103833358 LOC103831102 LOC103873766 LOC103846463 LOC103847966 LOC103865359 LOC103857811 LOC103830747 LOC103846794 LOC103873785 LOC103830369
LOC103828204 LOC103860715 LOC103833360 LOC103847876 LOC103861395 LOC103866119 LOC103872051 LOC103854885 LOC103837678 LOC103863837 LOC103841623 LOC103853138 LOC103870988 LOC103874083 LOC103839805 LOC103838369 LOC103857627 LOC103840967 LOC103839755 LOC103848960 LOC103867347 LOC103867771 LOC103835741 LOC103829991 LOC103840705
LOC103837861 LOC103869262 LOC103846441 LOC103846442 LOC103875292 LOC103845314 LOC103872978 LOC103857135 LOC103845214 LOC103871401 LOC103829437 LOC103832797 LOC103851345 LOC103858113 LOC103843363 LOC103870413 LOC103860376 LOC103859893 LOC103863978 LOC103859940 LOC103828340 LOC103842710 LOC103869787 LOC103840582 LOC103865646
LOC103869905 TRNAV-AAC LOC103850835 LOC103846896 LOC103838819 LOC103860791 LOC103874959 LOC103834885 LOC103839541 LOC103851943 LOC103853345 LOC103848884 LOC103874682 LOC103864181 LOC103862041 LOC103828230 LOC103829181 LOC103840620 LOC103829724 LOC103842208 LOC103867436 LOC103850612 LOC103844388 LOC103860522 LOC103862275
LOC103835024 TRNAK-CUU LOC103831492 LOC103858194 LOC103849512 LOC103846608 LOC103871570 LOC103864978 LOC103829519 LOC103865153 LOC103847843 LOC103850367 LOC103843598 LOC103850610 LOC103852132 LOC103844175 LOC103847244 LOC103866796 LOC103850242 LOC103866003 LOC103833700 LOC103849456 LOC103869678 LOC103867348 LOC103870473
LOC103858419 LOC103839398 LOC103848565 LOC103862298 LOC103871171 LOC103830761 LOC103855120 LOC103849783 LOC103843898 LOC103865166 LOC103860581 LOC103842037 LOC103839211 LOC103835061 LOC103841729 LOC103857607 LOC103852527 LOC103873851 LOC103866280 LOC103856008 LOC103870737 LOC103846144 LOC103845916 LOC103832112 LOC103834604
LOC103830867 LOC103833450 LOC103850268 TRNAC-GCA LOC103854592 LOC103854910 LOC103838516 LOC103854419 LOC103854352 LOC103865674 LOC103829725 LOC103830578 LOC103850013 LOC103853253 LOC103852583 LOC103857215 LOC103849832 LOC103860079 LOC103850606 LOC103874618 LOC103856440 LOC103871286 LOC103839486 LOC103838056 LOC103867627
LOC103858914 LOC103838430 TRNAV-UAC LOC103835807 LOC103829770 LOC103848878 LOC103850601 LOC103854826 LOC103855854 LOC103845972 LOC103875434 LOC103845362 LOC103852702 LOC103874583 LOC103833174 LOC103828598 LOC103832220 LOC103842396 LOC103845268 LOC103867125 LOC103872471 LOC103859060 LOC103838523 LOC103828546 LOC103832715
LOC103841084 LOC103836525 LOC103870062 LOC103845920 LOC103867233 LOC103871814 LOC103849637 LOC103834278 LOC103832214 LOC103856013 LOC103855274 LOC103849387 LOC103837413 LOC103845652 LOC103845488 LOC103855108 LOC103863256 LOC103870217 LOC103845265 LOC103873217 LOC103833335 LOC103861303 LOC103844105 LOC103849650 LOC103840723
LOC103870290 LOC103833925 LOC103869513 LOC103832081 LOC103839414 LOC103866953 LOC103840929 LOC103872321 LOC103858790 LOC103871765 LOC103861305 LOC103869201 LOC103868563 LOC103874236 LOC103848462 LOC103846443 LOC103866971 LOC103862110 LOC103837250 LOC103838332 LOC103835409 LOC103839740 LOC103864328 LOC103848029 LOC103845680
LOC103841095 LOC103849716 LOC103837494 LOC103837253 LOC103852487 LOC103850481 LOC103872427 LOC103847693 LOC103861027 LOC103839749 LOC103838382 LOC103866919 LOC103851839 LOC103829061 LOC103829268 LOC103837416 LOC103862668

Regulon: LOC103862806 targets
